# Ether lipid metabolism - Caenorhabditis briggsae (nematode)
KEGG pathway cbr00565
Organism: Caenorhabditis briggsae (nematode) (Eukaryotes > Animals > other Ecdysozoa > Nematodes)
Derived from the reference map by orthology, which does not show that the pathway is active here.
Class: Metabolism > Lipid metabolism

Reactions
  O-1-Alk-1-enyl-2-acyl-sn-glycero-3-phosphoethanolamine => 1-(1-Alkenyl)-sn-glycero-3-phosphoethanolamine. O-1-Alk-1-enyl-2-acyl-sn-glycero-3-phosphoethanolamine + H2O <=> 1-(1-Alkenyl)-sn-glycero-3-phosphoethanolamine + Carboxylate (R07379, EC 3.1.1.4). Catalysed by secretory phospholipase A2: CBG_02732; calcium-independent phospholipase A2: CBG_01902.
  1-(1-Alkenyl)-sn-glycero-3-phosphoethanolamine => 1-(1-Alkenyl)-sn-glycerol. 1-(1-Alkenyl)-sn-glycero-3-phosphoethanolamine + H2O <=> 1-(1-Alkenyl)-sn-glycerol + Ethanolamine phosphate (R07380, EC 3.1.4.-). Catalysed by ectonucleotide pyrophosphatase/phosphodiesterase family member 6: CBG_02074.
  O-1-Alk-1-enyl-2-acyl-sn-glycero-3-phosphoethanolamine <=> 1-Alkenyl-2-acylglycerol. O-1-Alk-1-enyl-2-acyl-sn-glycero-3-phosphoethanolamine + CMP <=> 1-Alkenyl-2-acylglycerol + CDP-ethanolamine (R07384, EC 2.7.8.1). Catalysed by ethanolaminephosphotransferase: CBG_03950.
  O-1-Alk-1-enyl-2-acyl-sn-glycero-3-phosphoethanolamine => 2-Acyl-1-(1-alkenyl)-sn-glycero-3-phosphate. O-1-Alk-1-enyl-2-acyl-sn-glycero-3-phosphoethanolamine + H2O <=> 2-Acyl-1-(1-alkenyl)-sn-glycero-3-phosphate + Ethanolamine (R07385, EC 3.1.4.4). Catalysed by phospholipase D1/2: Cbr-pld-1 (CBG_02320); phospholipase D3/4: CBG_09383, CBG_19099.
  2-Acetyl-1-alkyl-sn-glycero-3-phosphocholine => 1-Organyl-2-lyso-sn-glycero-3-phosphocholine. 2-Acetyl-1-alkyl-sn-glycero-3-phosphocholine + H2O <=> 1-Organyl-2-lyso-sn-glycero-3-phosphocholine + Acetate (R04452, EC 3.1.1.47). Catalysed by platelet-activating factor acetylhydrolase: CBG_10776, Cbr-paf-2 (CBG_14389); platelet-activating factor acetylhydrolase IB subunit alpha: Cbr-lis-1 (CBG_21225).
  1-Radyl-2-acyl-sn-glycero-3-phosphocholine => 1-Organyl-2-lyso-sn-glycero-3-phosphocholine. 1-Radyl-2-acyl-sn-glycero-3-phosphocholine + H2O <=> 1-Organyl-2-lyso-sn-glycero-3-phosphocholine + Carboxylate (R07387, EC 3.1.1.4). Catalysed by secretory phospholipase A2: CBG_02732; calcium-independent phospholipase A2: CBG_01902.
  2-Acyl-1-alkyl-sn-glycero-3-phosphate => 1-Alkyl-2-acylglycerol. 2-Acyl-1-alkyl-sn-glycero-3-phosphate + H2O <=> 1-Alkyl-2-acylglycerol + Orthophosphate (R04162, EC 3.1.3.4). Catalysed by phospholipid phosphatase: CBG_02670, CBG_04521, CBG_04527, CBG_18435.
  1-Alkyl-2-acylglycerol => 1-Alkyl-2-acylglycerophosphoethanolamine. CDP-ethanolamine + 1-Alkyl-2-acylglycerol <=> CMP + 1-Alkyl-2-acylglycerophosphoethanolamine (R06364, EC 2.7.8.1). Catalysed by ethanolaminephosphotransferase: CBG_03950.
  1-Alkyl-2-acylglycerophosphoethanolamine => O-1-Alk-1-enyl-2-acyl-sn-glycero-3-phosphoethanolamine. 1-Alkyl-2-acylglycerophosphoethanolamine + 2 Ferrocytochrome b5 + Oxygen + 2 H+ <=> O-1-Alk-1-enyl-2-acyl-sn-glycero-3-phosphoethanolamine + 2 Ferricytochrome b5 + 2 H2O (R04571, EC 1.14.19.77). Catalysed by plasmanylethanolamine desaturase: CBG_13650.
  Acylglycerone phosphate => O-Alkylglycerone phosphate. Acylglycerone phosphate + Long-chain alcohol <=> O-Alkylglycerone phosphate + Long-chain acid anion (R04311, EC 2.5.1.26). Catalysed by alkyldihydroxyacetonephosphate synthase: Cbr-ads-1 (CBG_15716).

Compounds on the reference map, across all species
sn-Glycero-3-phosphocholine; Plasmenylcholine; sn-Glycero-3-phosphoethanolamine; 2-Acetyl-1-alkyl-sn-glycero-3-phosphate; 1-Alkyl-sn-glycerol; 1-Alkyl-2-acylglycerol; Acylglycerone phosphate; 1-Alkenyl-2-acylglycerol; O-Alkylglycerone phosphate; 1-Alkyl-2-acetyl-sn-glycerol; 1-Alkyl-sn-glycero-3-phosphate; 1-Organyl-2-lyso-sn-glycero-3-phosphocholine; 1-O-Alkyl-2-acetyl-3-acyl-sn-glycerol; 1-Alkyl-2-acylglycerophosphoethanolamine; 1-(1-Alkenyl)-sn-glycero-3-phosphocholine; 2-Acetyl-1-alkyl-sn-glycero-3-phosphocholine; 1-(1-Alkenyl)-sn-glycero-3-phosphoethanolamine; O-1-Alk-1-enyl-2-acyl-sn-glycero-3-phosphoethanolamine; 1-Radyl-2-acyl-sn-glycero-3-phosphocholine; 2-Acyl-1-alkyl-sn-glycero-3-phosphate; 1-(1-Alkenyl)-sn-glycerol; 1-(1-Alkenyl)-sn-glycero-3-phosphate; 2-Acyl-1-(1-alkenyl)-sn-glycero-3-phosphate; Seminolipid; Galactosyl-1-alkyl-2-acylglycerol

Related pathways
  Glycerophospholipid metabolism
